Sec pathway in Draconibacterium orientale FH5T

Genome GCF_000626635.1 (Bacteroidota); 7 of 9 orthologous groups present.

- SecA, Preprotein translocase subunit SecA (COG0653): FH5T_RS17710 (WP_038561892.1, 1107 aa)
- SecE, Preprotein translocase subunit SecE (COG0690): FH5T_RS04040 (WP_038556018.1, 63 aa)
- SecG, Protein translocase subunit SecG (COG1314): FH5T_RS05205 (WP_038556481.1, 121 aa)
- SecY, Preprotein translocase subunit SecY (COG0201): FH5T_RS12240 (WP_038559064.1, 443 aa)
- Srp, Signal recognition particle GTPase Srp/Ffh (COG0541): FH5T_RS01075 (WP_256999069.1, 325 aa), FH5T_RS22470 (WP_256999070.1, 111 aa)
- FtsY, Signal recognition particle GTPase FtsY (COG0552): FH5T_RS17510 (WP_038565303.1, 316 aa)
- YidC, Membrane protein insertase Oxa1/YidC/SpoIIIJ (COG0706): FH5T_RS17930 (WP_038561964.1, 649 aa)
Not found in this genome: SecB (COG1952), Oxa1 (COG1422)
